# Galactose metabolism - Thermodesulfomicrobium sp. WS
KEGG pathway thew00052
Organism: Thermodesulfomicrobium sp. WS (Prokaryotes > Bacteria > Thermodesulfobacteriota > Thermodesulfomicrobium)
The steps and any description are KEGG's general ones. This genome's genes are matched to them by orthology.
Class: Metabolism > Carbohydrate metabolism

[UDP-Galf biosynthesis, UDP-Glc => UDP-Galf (module M01004, complete in this genome)]
Step 1: UDP-glucose <=> UDP-alpha-D-galactose (R00291, EC 5.1.3.2). Catalysed by UDP-glucose 4-epimerase: TDMWS_10030, galE (TDMWS_21320).
Step 2: UDP-alpha-D-galactose <=> UDP-alpha-D-galactofuranose (R00505, EC 5.4.99.9). Catalysed by UDP-galactopyranose mutase: TDMWS_09950.

[Further reactions]
D-Tagatose 6-phosphate <=> D-Tagatose 1,6-bisphosphate. D-Tagatose 6-phosphate + ATP <=> D-Tagatose 1,6-bisphosphate + ADP (R03236, EC 2.7.1.11). Catalysed by 6-phosphofructokinase 1: pfkA (TDMWS_07620).
D-Tagatose 6-phosphate <=> D-Tagatose 1,6-bisphosphate. CTP + D-Tagatose 6-phosphate <=> CDP + D-Tagatose 1,6-bisphosphate (R03237, EC 2.7.1.11). Catalysed by 6-phosphofructokinase 1: pfkA.
D-Tagatose 6-phosphate <=> D-Tagatose 1,6-bisphosphate. UTP + D-Tagatose 6-phosphate <=> UDP + D-Tagatose 1,6-bisphosphate (R03238, EC 2.7.1.11). Catalysed by 6-phosphofructokinase 1: pfkA.
D-Tagatose 6-phosphate <=> D-Tagatose 1,6-bisphosphate. ITP + D-Tagatose 6-phosphate <=> IDP + D-Tagatose 1,6-bisphosphate (R03239, EC 2.7.1.11). Catalysed by 6-phosphofructokinase 1: pfkA.
D-Glucose 1-phosphate <=> UDP-glucose. UTP + D-Glucose 1-phosphate <=> Diphosphate + UDP-glucose (R00289, EC 2.7.7.9). Catalysed by UTP--glucose-1-phosphate uridylyltransferase: galU (TDMWS_12150), TDMWS_14900.
D-Glucose 1-phosphate <=> alpha-D-Glucose 6-phosphate (R00959, EC 5.4.2.2). Catalysed by phosphoglucomutase: pgm (TDMWS_16040).

[Compounds on the reference map, across all species]
UDP-glucose; D-Glucose; UDP-alpha-D-galactose; D-Fructose 6-phosphate; Sucrose; D-Fructose; D-Glucose 1-phosphate; Glycerone phosphate; Glycerol; D-Glyceraldehyde 3-phosphate; D-Galactose; myo-Inositol; D-Mannose; Lactose; alpha-D-Glucose; alpha-D-Galactose 1-phosphate; Raffinose; D-Glyceraldehyde; alpha-D-Glucose 6-phosphate; D-Sorbitol; D-Tagatose; D-Galactonate; alpha-D-Galactose; D-Tagatose 6-phosphate; D-Galactose 6-phosphate; N-Acetyl-D-galactosamine; 2-Dehydro-3-deoxy-D-galactonate; alpha-D-Galactosyl-(1->3)-1D-myo-inositol; 2-Dehydro-3-deoxy-6-phospho-D-galactonate; Stachyose; Galactitol; D-Galactosamine; D-Galactono-1,5-lactone; D-Galactono-1,4-lactone; UDP-alpha-D-galactofuranose; D-Tagatose 1,6-bisphosphate; Lactose 6'-phosphate; Melibiitol; Epimelibiose; 3-beta-D-Galactosyl-sn-glycerol; Melibiose; D-Gal alpha 1->6D-Gal alpha 1->6D-Glucose; Galactan; Galactitol 1-phosphate; N-Acetyl-D-galactosamine 6-phosphate; D-Galactosamine 6-phosphate

[Modules complete in this genome]
UDP-Galf biosynthesis, UDP-Glc => UDP-Galf (M01004)

[Related pathways]
Glycolysis / Gluconeogenesis; Pentose phosphate pathway; Pentose and glucuronate interconversions; Fructose and mannose metabolism; Amino sugar and nucleotide sugar metabolism
